Ncf1
Organism: Rattus norvegicus (translated from human by orthology)
Evidence: text mining, prediction, high-throughput screens or automatic expansion of pathway diagrams; not curated as such by hand
Identifier: F1M707
Protein name: Neutrophil cytosolic factor 1

Text-mined or predicted regulation:
1. Csf2 (Granulocyte-macrophage colony-stimulating factor) acts on Ncf1 [Sparser; PMID 16778989, 28611952, 30632295]
2. Tnf (Tumor necrosis factor) acts on Ncf1 [Sparser; PMID 16778989, 19649246]
3. A6HND0 acts on Ncf1 [Sparser; PMID 33691478]
4. Adam17 acts on Ncf1 [Sparser; PMID 30632295]
5. Angpt1 acts on Ncf1 [RLIMS-P, Sparser; PMID 25761062]
6. Cdk2 acts on Ncf1 [NetworKIN; PMID 17570479]
7. Gsk3b acts on Ncf1 [NetworKIN; PMID 17570479]
8. Mapkapk2 acts on Ncf1 [Sparser; PMID 30483268]
9. Ppp1r3a acts on Ncf1 [Sparser; PMID 19604501]
10. Prkdc acts on Ncf1 [NetworKIN; PMID 17570479]
11. Prkg1 acts on Ncf1 [NetworKIN; PMID 17570479]
12. Rps6ka3 acts on Ncf1 [NetworKIN; PMID 17570479]
13. Signalling regulators without a cited paper, each acts on Ncf1: Mapk11 [Reactome]
14. Hr induces transcription of Ncf1 [ExTRI; PMID 19559082]
15. Phosphorylation at Ser304 by A0A8I6A2T9 [NCI-PID; PMID 10559253, 16099876, 18160398]; Angpt1 [RLIMS-P, Sparser; PMID 25761062]; A6HND0 [Sparser; PMID 33691478]; Prkg1 [KEA; PMID 17570479]; Rps6ka3 [KEA; PMID 17570479]
16. Phosphorylation at Ser321 by Prkdc [KEA; PMID 17570479]
17. Phosphorylation at Ser329 by A0A8I6A2T9 [NCI-PID; PMID 10559253, 16099876, 18160398]; A6HND0 [Sparser; PMID 33691478]; Cybb [REACH; PMID 34869603]; Mapkapk2 [Sparser; PMID 30483268]; Rps6ka3 [KEA; PMID 17570479]
18. Phosphorylation at Ser346 by Csf2 [Sparser; PMID 16778989, 28611952, 30632295]; Tnf [Sparser; PMID 16778989, 19649246]; Adam17 [Sparser; PMID 30632295]; Ppp1r3a [Sparser; PMID 19604501]; Cdk2 [KEA; PMID 17570479]; Gsk3b [KEA; PMID 17570479]; Mapk11 [Reactome]
19. Phosphorylation at Ser349 by Prkcb [Reactome]; Prkcz [Reactome]